Na+-translocating NADH dehydrogenase in Paraprevotella xylaniphila YIT 11841

Genome GCF_900683745.1 (Bacteroidota); 6 of 7 orthologous groups present.

- NqrA, Na+-transporting NADH:ubiquinone oxidoreductase, subunit NqrA (COG1726; EC 7.2.1.1): E0E47_RS01790 (WP_130892711.1, 449 aa)
  a ubiquinone + n Na(+)(in) + NADH + H(+) = a ubiquinol + n Na(+)(out) + NAD(+)
- NqrB, Na+-transporting NADH:ubiquinone oxidoreductase, subunit NqrB (COG1805; EC 7.2.1.1): E0E47_RS01795 (WP_008625188.1, 388 aa)
  a ubiquinone + n Na(+)(in) + NADH + H(+) = a ubiquinol + n Na(+)(out) + NAD(+)
- NqrC, Na+-transporting NADH:ubiquinone oxidoreductase, subunit NqrC (COG2869; EC 7.2.1.1): E0E47_RS01800 (WP_008625186.1, 296 aa)
  a ubiquinone + n Na(+)(in) + NADH + H(+) = a ubiquinol + n Na(+)(out) + NAD(+)
- NqrD, Na+-transporting NADH:ubiquinone oxidoreductase, subunit NqrD (COG1347; EC 7.2.1.1): E0E47_RS01805 (WP_008625185.1, 210 aa)
  a ubiquinone + n Na(+)(in) + NADH + H(+) = a ubiquinol + n Na(+)(out) + NAD(+)
- NqrE, Na+-transporting NADH:ubiquinone oxidoreductase, subunit NqrE (COG2209; EC 7.2.1.1): E0E47_RS01810 (WP_008625183.1, 208 aa)
  a ubiquinone + n Na(+)(in) + NADH + H(+) = a ubiquinol + n Na(+)(out) + NAD(+)
- NqrF, Na+-transporting NADH:ubiquinone oxidoreductase, subunit NqrF (COG2871; EC 7.2.1.1): E0E47_RS01815 (WP_008625179.1, 422 aa)
  a ubiquinone + n Na(+)(in) + NADH + H(+) = a ubiquinol + n Na(+)(out) + NAD(+)
Not found in this genome: NqrM (COG2991)
